CRISPR-Cas system in Pseudobacter ginsenosidimutans Gsoil 221

Genome GCF_007970185.1 (Bacteroidota); 8 of 46 orthologous groups present.

- Cas3, CRISPR-Cas type I system-associated endonuclease/helicase Cas3 (COG1203): FSB84_RS02995 (WP_130542967.1, 766 aa)
- Cas2, CRISPR/Cas system-associated endoribonuclease Cas2 (COG1343): FSB84_RS02980 (WP_130542970.1, 87 aa)
- Cas4, CRISPR/Cas system-associated exonuclease Cas4, RecB family (COG1468): FSB84_RS02990 (WP_130542968.1, 167 aa)
- Cas1, CRISPR-Cas system-associated integrase Cas1 (COG1518): FSB84_RS02985 (WP_130542969.1, 334 aa)
- Cas6, CRISPR/Cas system endoribonuclease Cas6, RAMP superfamily (COG1583): FSB84_RS03015 (WP_207234299.1, 265 aa)
- Cas5, CRISPR/Cas system-associated protein Cas5, RAMP superfamily (COG1688): FSB84_RS03000 (WP_130542966.1, 225 aa)
- Cas7, CRISPR-Cas system type I effector complex subunit Cas7,  RAMP superfamily (COG1857): FSB84_RS03005 (WP_130542965.1, 342 aa)
- Csa3, CRISPR-associated protein Csa3, CARF domain (COG3415): FSB84_RS23060 (WP_130540217.1, 322 aa)
Not found in this genome: Csm5 (COG1332), Cmr4 (COG1336), Csm3 (COG1337), Cas10 (COG1353), Cmr1 (COG1367), Csm2 (COG1421), Csx1 (COG1517), Csm4 (COG1567), Cmr6 (COG1604), Cmr3 (COG1769), Cas3 (COG2254), Cmr5 (COG3337), Cas9 (COG3513), Cas7 (COG3649), Csm6 (COG4006), Cas4 (COG4343), Cas6a (COG5551), Cas10d (COG5930), Cas12a (COG5931), Cas3f (COG5932), Cas5f (COG5933), Cas6e (COG5934), Cas6f (COG5935), Cas7f (COG5936), Cas8a4 (COG5937), Cas8b1 (COG5938), Cas8b2 (COG5939), Cas8b3 (COG5940), Cas8c (COG5941), Cas8e (COG5942), Cas8f (COG5943), Cas8g1 (COG5944), Csb1gr7 (COG5945), Csb5gr5 (COG5946), Csc1gr5 (COG5947), Csc2gr7 (COG5948), Cse2gr11 (COG5949), Csx10gr5 (COG5950)
